Transport, Inner Membrane in Colwellia piezophila ATCC BAA 637
Subsystem of EMBL GEMs Colwellia piezophila ATCC BAA 637, a genome-scale metabolic model of Colwellia piezophila ATCC BAA 637. It holds 110 reactions and 27 genes.
The model file names no subsystems; reactions are grouped by the subsystem or pathway that their identifiers have in BiGG, VMH, KEGG or MetaCyc, so a group may be only a fragment of its pathway.

1. 2-Acyl-sn-glycero-3-phosphatidate (n-C12:0) transporter via facilitated diffusion (periplasm) (2AGPA120tipp)
   2-dodecanoyl-sn-glycerol 3-phosphate [periplasm] -> 2-dodecanoyl-sn-glycerol 3-phosphate [cytosol]

2. 2-Acyl-sn-glycero-3-phosphatidate (n-C14:0) transporter via facilitated diffusion (periplasm) (2AGPA140tipp)
   2-tetradecanoyl-sn-glycerol 3-phosphate [periplasm] -> 2-tetradecanoyl-sn-glycerol 3-phosphate [cytosol]

3. 2-Acyl-sn-glycero-3-phosphatidate (n-C14:1) transporter via facilitated diffusion (periplasm) (2AGPA141tipp)
   2-tetradec-7-enoyl-sn-glycerol 3-phosphate [periplasm] -> 2-tetradec-7-enoyl-sn-glycerol 3-phosphate [cytosol]

4. 2-Acyl-sn-glycero-3-phosphatidate (n-C16:0) transporter via facilitated diffusion (periplasm) (2AGPA160tipp)
   2-hexadecanoyl-sn-glycerol 3-phosphate [periplasm] -> 2-hexadecanoyl-sn-glycerol 3-phosphate [cytosol]

5. 2-Acyl-sn-glycero-3-phosphatidate (n-C16:1) transporter via facilitated diffusion (periplasm) (2AGPA161tipp)
   2-hexadec-9-enoyl-sn-glycerol 3-phosphate [periplasm] -> 2-hexadec-9-enoyl-sn-glycerol 3-phosphate [cytosol]

6. 2-Acyl-sn-glycero-3-phosphatidate (n-C18:0) transporter via facilitated diffusion (periplasm) (2AGPA180tipp)
   2-octadecanoyl-sn-glycerol 3-phosphate [periplasm] -> 2-octadecanoyl-sn-glycerol 3-phosphate [cytosol]

7. 2-Acyl-sn-glycero-3-phosphatidate (n-C18:1) transporter via facilitated diffusion (periplasm) (2AGPA181tipp)
   2-octadec-11-enoyl-sn-glycerol 3-phosphate [periplasm] -> 2-octadec-11-enoyl-sn-glycerol 3-phosphate [cytosol]

8. 2-Acyl-sn-glycero-3-phosphoethanolamine (n-C12:0) transporter via facilitated diffusion (periplasm) (2AGPE120tipp)
   2-Acyl-sn-glycero-3-phosphoethanolamine (n-C12:0) [periplasm] -> 2-Acyl-sn-glycero-3-phosphoethanolamine (n-C12:0) [cytosol]

9. 2-Acyl-sn-glycero-3-phosphoethanolamine (n-C14:0) transporter via facilitated diffusion (periplasm) (2AGPE140tipp)
   2-Acyl-sn-glycero-3-phosphoethanolamine (n-C14:0) [periplasm] -> 2-Acyl-sn-glycero-3-phosphoethanolamine (n-C14:0) [cytosol]

10. 2-Acyl-sn-glycero-3-phosphoethanolamine (n-C14:1) transporter via facilitated diffusion (periplasm) (2AGPE141tipp)
   2-Acyl-sn-glycero-3-phosphoethanolamine (n-C14:1) [periplasm] -> 2-Acyl-sn-glycero-3-phosphoethanolamine (n-C14:1) [cytosol]

11. 2-Acyl-sn-glycero-3-phosphoethanolamine (n-C16:0) transporter via facilitated diffusion (periplasm) (2AGPE160tipp)
   2-Acyl-sn-glycero-3-phosphoethanolamine (n-C16:0) [periplasm] -> 2-Acyl-sn-glycero-3-phosphoethanolamine (n-C16:0) [cytosol]

12. 2-Acyl-sn-glycero-3-phosphoethanolamine (n-C16:1) transporter via facilitated diffusion (periplasm) (2AGPE161tipp)
   2-Acyl-sn-glycero-3-phosphoethanolamine (n-C16:1) [periplasm] -> 2-Acyl-sn-glycero-3-phosphoethanolamine (n-C16:1) [cytosol]

13. 2-Acyl-sn-glycero-3-phosphoethanolamine (n-C18:0) transporter via facilitated diffusion (periplasm) (2AGPE180tipp)
   2-Acyl-sn-glycero-3-phosphoethanolamine (n-C18:0) [periplasm] -> 2-Acyl-sn-glycero-3-phosphoethanolamine (n-C18:0) [cytosol]

14. 2-Acyl-sn-glycero-3-phosphoethanolamine (n-C18:1) transporter via facilitated diffusion (periplasm) (2AGPE181tipp)
   2-Acyl-sn-glycero-3-phosphoethanolamine (n-C18:1) [periplasm] -> 2-Acyl-sn-glycero-3-phosphoethanolamine (n-C18:1) [cytosol]

15. 2-Acyl-sn-glycero-3-phosphoglycerol (n-C12:0) transporter via facilitated diffusion (periplasm) (2AGPG120tipp)
   2-Acyl-sn-glycero-3-phosphoglycerol (n-C12:0) [periplasm] -> 2-Acyl-sn-glycero-3-phosphoglycerol (n-C12:0) [cytosol]

16. 2-Acyl-sn-glycero-3-phosphoglycerol (n-C14:0) transporter via facilitated diffusion (periplasm) (2AGPG140tipp)
   2-Acyl-sn-glycero-3-phosphoglycerol (n-C14:0) [periplasm] -> 2-Acyl-sn-glycero-3-phosphoglycerol (n-C14:0) [cytosol]

17. 2-Acyl-sn-glycero-3-phosphoglycerol (n-C14:1) transporter via facilitated diffusion (periplasm) (2AGPG141tipp)
   2-Acyl-sn-glycero-3-phosphoglycerol (n-C14:1) [periplasm] -> 2-Acyl-sn-glycero-3-phosphoglycerol (n-C14:1) [cytosol]

18. 2-Acyl-sn-glycero-3-phosphoglycerol (n-C16:0) transporter via facilitated diffusion (periplasm) (2AGPG160tipp)
   2-Acyl-sn-glycero-3-phosphoglycerol (n-C16:0) [periplasm] -> 2-Acyl-sn-glycero-3-phosphoglycerol (n-C16:0) [cytosol]

19. 2-Acyl-sn-glycero-3-phosphoglycerol (n-C16:1) transporter via facilitated diffusion (periplasm) (2AGPG161tipp)
   2-Acyl-sn-glycero-3-phosphoglycerol (n-C16:1) [periplasm] -> 2-Acyl-sn-glycero-3-phosphoglycerol (n-C16:1) [cytosol]

20. 2-Acyl-sn-glycero-3-phosphoglycerol (n-C18:0) transporter via facilitated diffusion (periplasm) (2AGPG180tipp)
   2-Acyl-sn-glycero-3-phosphoglycerol (n-C18:0) [periplasm] -> 2-Acyl-sn-glycero-3-phosphoglycerol (n-C18:0) [cytosol]

21. 2-Acyl-sn-glycero-3-phosphoglycerol (n-C18:1) transporter via facilitated diffusion (periplasm) (2AGPG181tipp)
   2-Acyl-sn-glycero-3-phosphoglycerol (n-C18:1) [periplasm] -> 2-Acyl-sn-glycero-3-phosphoglycerol (n-C18:1) [cytosol]

22. 3,4DHBZ1t LPAREN pp RPAREN (3_4DHBZ1t_pp)
   H+ [periplasm] + 3,4-Dihydroxybenzoate [periplasm] <-> H+ [cytosol] + 3,4-Dihydroxybenzoate [cytosol]

23. H+/Isovalerate symport (periplasm) (3MBt2pp)
   H+ [periplasm] + 3-Methylbutanoic acid [periplasm] -> H+ [cytosol] + 3-Methylbutanoic acid [cytosol]
   Genes: WP_019028687.1

24. Na+/Isovalerate symport (periplasm) (3MBt4pp)
   Sodium [periplasm] + 3-Methylbutanoic acid [periplasm] -> Sodium [cytosol] + 3-Methylbutanoic acid [cytosol]
   Genes: WP_019028687.1

25. 4 hydroxyphenylacetate transport in via proton symport periplasm (4HOXPACt2pp)
   H+ [periplasm] + 4-Hydroxyphenylacetate [periplasm] -> H+ [cytosol] + 4-Hydroxyphenylacetate [cytosol]
   Genes: WP_019026482.1

26. Acetate reversible transport via proton symport (periplasm) (ACt2rpp)
   Acetate [periplasm] + H+ [periplasm] <-> Acetate [cytosol] + H+ [cytosol]
   Genes: WP_019028687.1

27. Na+/Acetate symport (periplasm) (ACt4pp)
   Acetate [periplasm] + Sodium [periplasm] <-> Acetate [cytosol] + Sodium [cytosol]
   Genes: WP_019028687.1

28. Adenine transport via proton symport (reversible) (periplasm) (ADEt2rpp)
   Adenine [periplasm] + H+ [periplasm] <-> Adenine [cytosol] + H+ [cytosol]
   Genes: WP_019027632.1

29. D-alanyl-D-alanine (DalaDala) transport via ABC system (periplasm) (ALAALAabcpp)
   ATP [cytosol] + H2O [cytosol] + D-Alanyl-D-alanine [periplasm] -> ADP [cytosol] + D-Alanyl-D-alanine [cytosol] + H+ [cytosol] + Phosphate [cytosol]

30. L-alanine transport in via sodium symport (periplasm) (ALAt4pp)
   L-Alanine [periplasm] + Sodium [periplasm] -> L-Alanine [cytosol] + Sodium [cytosol]
   Genes: WP_019026181.1

31. L-arginine transport out via proton antiport (cytoplasm to periplasm) (ARGt3pp)
   L-Arginine [cytosol] + H+ [periplasm] -> H+ [cytosol] + L-Arginine [periplasm]
   Genes: WP_019028493.1

32. L-aspartate transport in via proton symport (periplasm) (ASPt2pp)
   L-Aspartate [periplasm] + H+ [periplasm] -> L-Aspartate [cytosol] + H+ [cytosol]
   Genes: WP_019028463.1 or WP_019029397.1

33. Butyrate transport via proton symport, reversible (periplasm) (BUTt2rpp)
   Butyrate (n-C4:0) [periplasm] + H+ [periplasm] <-> Butyrate (n-C4:0) [cytosol] + H+ [cytosol]
   Genes: WP_019028687.1

34. Butyrate transport via sodium symport (periplasm) (BUTt4pp)
   Butyrate (n-C4:0) [periplasm] + Sodium [periplasm] -> Butyrate (n-C4:0) [cytosol] + Sodium [cytosol]
   Genes: WP_019028687.1

35. L-Cysteinylglycine (Cys-Gly) transport via ABC system (periplasm) (CGLYabcpp)
   ATP [cytosol] + H2O [cytosol] + Cys-Gly [periplasm] -> ADP [cytosol] + Cys-Gly [cytosol] + H+ [cytosol] + Phosphate [cytosol]

36. CO2 transporter via diffusion (periplasm) (CO2tpp)
   CO2 [periplasm] <-> CO2 [cytosol]
   Genes: none (spontaneous)

37. D-alanine transport in via proton symport (periplasm) (DALAt2pp)
   D-Alanine [periplasm] + H+ [periplasm] -> D-Alanine [cytosol] + H+ [cytosol]

38. 1-deoxy-d-xyluose transport (DXYLUDtpp)
   H+ [periplasm] + 1-deoxy-D-xylulose [periplasm] -> 1-deoxy-D-xylulose [cytosol] + H+ [cytosol]

39. Ethanol reversible transport via diffusion (periplasm) (ETOHtrpp)
   Ethanol [periplasm] <-> Ethanol [cytosol]
   Genes: none (spontaneous)

40. Fatty-acid--CoA ligase (isobutanoate transport via vectoral Co-A coupling) (FACOAL40It2pp)
   ATP [cytosol] + CoA [cytosol] + H+ [periplasm] + Isobutyrate [periplasm] -> AMP [cytosol] + H+ [cytosol] + Diphosphate [cytosol] + Isobutyryl-CoA [cytosol]
   Genes: WP_019027139.1

41. Fatty-acid--CoA ligase (butanoate transport via vectoral Co-A coupling) (FACOAL40t2pp)
   ATP [cytosol] + CoA [cytosol] + Butyrate (n-C4:0) [periplasm] + H+ [periplasm] -> AMP [cytosol] + Butanoyl-CoA [cytosol] + H+ [cytosol] + Diphosphate [cytosol]
   Genes: WP_019027139.1

42. Fatty-acid--CoA ligase (isovalerate transport via vectoral Co-A coupling) (FACOAL50It2pp)
   ATP [cytosol] + CoA [cytosol] + H+ [periplasm] + 3-Methylbutanoic acid [periplasm] -> AMP [cytosol] + H+ [cytosol] + Diphosphate [cytosol] + Isovaleryl-CoA [cytosol]
   Genes: WP_019027139.1

43. Iron (II) transport via ABC system (GTP) (periplasm) (FE2Gabcpp)
   GTP [cytosol] + H2O [cytosol] + Fe2+ [periplasm] -> Fe2+ [cytosol] + GDP [cytosol] + H+ [cytosol] + Phosphate [cytosol]
   Genes: WP_019025919.1

44. Iron (III) transport via ABC system (GTP) (periplasm) (FE3Gabcpp)
   GTP [cytosol] + H2O [cytosol] + Fe3+ [periplasm] -> Fe3+ [cytosol] + GDP [cytosol] + H+ [cytosol] + Phosphate [cytosol]
   Genes: WP_019025919.1

45. Enterochelin transport2 via ABC system periplasm (FEENTER2tpp)
   ATP [cytosol] + Enterochelin [cytosol] + H2O [cytosol] -> ADP [cytosol] + H+ [cytosol] + Phosphate [cytosol] + Enterochelin [periplasm]
   Genes: WP_019025641.1

46. L-fucose transport via proton symport (periplasm) (FUCtpp)
   L-Fucose [periplasm] + H+ [periplasm] <-> L-Fucose [cytosol] + H+ [cytosol]
   Genes: WP_026301196.1

47. Sn-glycerol-3-phosphoethanolamine transport via ABC system (periplasm) (G3PEabcpp)
   ATP [cytosol] + H2O [cytosol] + Sn-Glycero-3-phosphoethanolamine [periplasm] -> ADP [cytosol] + Sn-Glycero-3-phosphoethanolamine [cytosol] + H+ [cytosol] + Phosphate [cytosol]

48. Sn-glycerol-3-phosphoglycerol transport via ABC system (periplasm) (G3PGabcpp)
   ATP [cytosol] + H2O [cytosol] + Glycerophosphoglycerol [periplasm] -> ADP [cytosol] + Glycerophosphoglycerol [cytosol] + H+ [cytosol] + Phosphate [cytosol]

49. L-galactonate transport via proton symport (periplasm) (GALCTNLt2pp)
   L-Galactonate [periplasm] + H+ [periplasm] -> L-Galactonate [cytosol] + H+ [cytosol]

50. D-gluconate transport via proton symport, reversible (periplasm) (GLCNt2rpp)
   D-Gluconate [periplasm] + H+ [periplasm] <-> D-Gluconate [cytosol] + H+ [cytosol]

51. L-glutamate transport via proton symport, reversible (periplasm) (GLUt2rpp)
   L-Glutamate [periplasm] + H+ [periplasm] <-> L-Glutamate [cytosol] + H+ [cytosol]
   Genes: WP_019028463.1 or WP_019029397.1

52. Na+/glutamate symport (periplasm) (GLUt4pp)
   L-Glutamate [periplasm] + Sodium [periplasm] -> L-Glutamate [cytosol] + Sodium [cytosol]
   Genes: WP_019029800.1 or WP_040357317.1

53. Sn-Glycerol 3-phosphate transport via ABC system (periplasm) (GLYC3Pabcpp), EC 3.6.3.20
   ATP [cytosol] + H2O [cytosol] + Glycerol 3-phosphate [periplasm] -> ADP [cytosol] + Glycerol 3-phosphate [cytosol] + H+ [cytosol] + Phosphate [cytosol]

54. Glycerol transport via channel (periplasm) (GLYCtpp)
   Glycerol [cytosol] <-> Glycerol [periplasm]
   Genes: none (spontaneous)

55. Glycine transport in via sodium symport (periplasm) (GLYt4pp)
   Glycine [periplasm] + Sodium [periplasm] -> Glycine [cytosol] + Sodium [cytosol]
   Genes: WP_019026181.1

56. Glutathione export via ABC system (cytoplasm to periplasm) (GTHRDabc2pp)
   ATP [cytosol] + Reduced glutathione [cytosol] + H2O [cytosol] -> ADP [cytosol] + H+ [cytosol] + Phosphate [cytosol] + Reduced glutathione [periplasm]

57. Bicarbonate transport (Na/HCO3 cotransport periplasme) (H2CO3_NAt_syn)
   Sodium [periplasm] + Bicarbonate [periplasm] -> Bicarbonate [cytosol] + Sodium [cytosol]
   Genes: WP_019027631.1

58. H2O transport via diffusion (periplasm) (H2Otpp)
   H2O [periplasm] <-> H2O [cytosol]
   Genes: WP_019028529.1 (can also be spontaneous)

59. H2s transport (periplasm) (H2St1pp)
   Hydrogen sulfide [cytosol] -> Hydrogen sulfide [periplasm]
   Genes: none (spontaneous)

60. Hydrogen transport diffusion (periplasm) (H2tpp)
   H2 [periplasm] <-> H2 [cytosol]
   Genes: none (spontaneous)

61. Hexanoate transport via proton symport, reversible (periplasm) (HEXt2rpp)
   H+ [periplasm] + Hexanoate (n-C6:0) [periplasm] <-> H+ [cytosol] + Hexanoate (n-C6:0) [cytosol]

62. Na+/myo-inositol symporter (periplasm) (INOSTt4pp)
   Myo-Inositol [periplasm] + Sodium [periplasm] -> Myo-Inositol [cytosol] + Sodium [cytosol]
   Genes: WP_019028867.1

63. KDO(2)-lipid IV A transport via ABC system (periplasm) (K2L4Aabcpp)
   ATP [cytosol] + H2O [cytosol] + KDO(2)-lipid IV(A) [cytosol] -> ADP [cytosol] + H+ [cytosol] + Phosphate [cytosol] + KDO(2)-lipid IV(A) [periplasm]
   Genes: WP_019027496.1 or WP_026301529.1

64. L-lysine transport out via proton antiport (cytoplasm to periplasm) (LYSt3pp)
   L-Lysine [cytosol] + H+ [periplasm] -> H+ [cytosol] + L-Lysine [periplasm]
   Genes: WP_019028086.1 or WP_019028493.1

65. Melibiose transport in via symport (periplasm) (MELIBt2pp)
   H+ [periplasm] + Melibiose [periplasm] -> H+ [cytosol] + Melibiose [cytosol]
   Genes: WP_019026151.1 or WP_019028830.1

66. Methanol reversible transport via diffusion (periplasm) (MEOHtrpp)
   Methanol [periplasm] <-> Methanol [cytosol]
   Genes: none (spontaneous)

67. Phosphatidate transport via ABC system (n-C12:0, periplasm) (PA120abcpp)
   ATP [cytosol] + H2O [cytosol] + 1,2-didodecanoyl-sn-glycerol 3-phosphate [cytosol] -> ADP [cytosol] + H+ [cytosol] + Phosphate [cytosol] + 1,2-didodecanoyl-sn-glycerol 3-phosphate [periplasm]
   Genes: WP_019027496.1 or WP_026301529.1

68. Phosphatidate transport via ABC system (n-C14:0, periplasm) (PA140abcpp)
   ATP [cytosol] + H2O [cytosol] + 1,2-ditetradecanoyl-sn-glycerol 3-phosphate [cytosol] -> ADP [cytosol] + H+ [cytosol] + Phosphate [cytosol] + 1,2-ditetradecanoyl-sn-glycerol 3-phosphate [periplasm]
   Genes: WP_019027496.1 or WP_026301529.1

69. Phosphatidate transport via ABC system (n-C14:1, periplasm) (PA141abcpp)
   ATP [cytosol] + H2O [cytosol] + 1,2-ditetradec-7-enoyl-sn-glycerol 3-phosphate [cytosol] -> ADP [cytosol] + H+ [cytosol] + Phosphate [cytosol] + 1,2-ditetradec-7-enoyl-sn-glycerol 3-phosphate [periplasm]
   Genes: WP_019027496.1 or WP_026301529.1

70. Phosphatidate transport via ABC system (n-C16:0, periplasm) (PA160abcpp)
   ATP [cytosol] + H2O [cytosol] + 1,2-dihexadecanoyl-sn-glycerol 3-phosphate [cytosol] -> ADP [cytosol] + H+ [cytosol] + Phosphate [cytosol] + 1,2-dihexadecanoyl-sn-glycerol 3-phosphate [periplasm]
   Genes: WP_019027496.1 or WP_026301529.1

71. Phosphatidate transport via ABC system (n-C16:1, periplasm) (PA161abcpp)
   ATP [cytosol] + H2O [cytosol] + 1,2-dihexadec-9-enoyl-sn-glycerol 3-phosphate [cytosol] -> ADP [cytosol] + H+ [cytosol] + Phosphate [cytosol] + 1,2-dihexadec-9-enoyl-sn-glycerol 3-phosphate [periplasm]
   Genes: WP_019027496.1 or WP_026301529.1

72. Phosphatidate transport via ABC system (n-C18:0, periplasm) (PA180abcpp)
   ATP [cytosol] + H2O [cytosol] + 1,2-dioctadecanoyl-sn-glycerol 3-phosphate [cytosol] -> ADP [cytosol] + H+ [cytosol] + Phosphate [cytosol] + 1,2-dioctadecanoyl-sn-glycerol 3-phosphate [periplasm]
   Genes: WP_019027496.1 or WP_026301529.1

73. Phosphatidate transport via ABC system (n-C18:1, periplasm) (PA181abcpp)
   ATP [cytosol] + H2O [cytosol] + 1,2-dioctadec-11-enoyl-sn-glycerol 3-phosphate [cytosol] -> ADP [cytosol] + H+ [cytosol] + Phosphate [cytosol] + 1,2-dioctadec-11-enoyl-sn-glycerol 3-phosphate [periplasm]
   Genes: WP_019027496.1 or WP_026301529.1

74. Phosphatidylethanolamine transport via ABC system (n-C12:0, periplasm) (PE120abcpp)
   ATP [cytosol] + H2O [cytosol] + Phosphatidylethanolamine (didodecanoyl, n-C12:0) [cytosol] -> ADP [cytosol] + H+ [cytosol] + Phosphate [cytosol] + Phosphatidylethanolamine (didodecanoyl, n-C12:0) [periplasm]
   Genes: WP_019025641.1 or WP_019027496.1 or WP_026301529.1

75. Phosphatidylethanolamine transport via ABC system (n-C14:0, periplasm) (PE140abcpp)
   ATP [cytosol] + H2O [cytosol] + Phosphatidylethanolamine (ditetradecanoyl, n-C14:0) [cytosol] -> ADP [cytosol] + H+ [cytosol] + Phosphate [cytosol] + Phosphatidylethanolamine (ditetradecanoyl, n-C14:0) [periplasm]
   Genes: WP_019027496.1 or WP_026301529.1

76. Phosphatidylethanolamine transport via ABC system (n-C14:1, periplasm) (PE141abcpp)
   ATP [cytosol] + H2O [cytosol] + Phosphatidylethanolamine (ditetradec-7-enoyl, n-C14:1) [cytosol] -> ADP [cytosol] + H+ [cytosol] + Phosphate [cytosol] + Phosphatidylethanolamine (ditetradec-7-enoyl, n-C14:1) [periplasm]
   Genes: WP_019027496.1 or WP_026301529.1

77. Phosphatidylethanolamine transport via ABC system (n-C16:0, periplasm) (PE160abcpp)
   ATP [cytosol] + H2O [cytosol] + Phosphatidylethanolamine (dihexadecanoyl, n-C16:0) [cytosol] -> ADP [cytosol] + H+ [cytosol] + Phosphate [cytosol] + Phosphatidylethanolamine (dihexadecanoyl, n-C16:0) [periplasm]
   Genes: WP_019025641.1 or WP_019027496.1 or WP_026301529.1

78. Phosphatidylethanolamine transport via ABC system (n-C16:1, periplasm) (PE161abcpp)
   ATP [cytosol] + H2O [cytosol] + Phosphatidylethanolamine (dihexadec-9enoyl, n-C16:1) [cytosol] -> ADP [cytosol] + H+ [cytosol] + Phosphate [cytosol] + Phosphatidylethanolamine (dihexadec-9enoyl, n-C16:1) [periplasm]
   Genes: WP_019025641.1 or WP_019027496.1 or WP_026301529.1

79. Phosphatidylethanolamine transport via ABC system (n-C18:0, periplasm) (PE180abcpp)
   ATP [cytosol] + H2O [cytosol] + Phosphatidylethanolamine (dioctadecanoyl, n-C18:0) [cytosol] -> ADP [cytosol] + H+ [cytosol] + Phosphate [cytosol] + Phosphatidylethanolamine (dioctadecanoyl, n-C18:0) [periplasm]
   Genes: WP_019025641.1 or WP_019027496.1 or WP_026301529.1

80. Phosphatidylethanolamine transport via ABC system (n-C18:1, periplasm) (PE181abcpp)
   ATP [cytosol] + H2O [cytosol] + Phosphatidylethanolamine (dioctadec-11-enoyl, n-C18:1) [cytosol] -> ADP [cytosol] + H+ [cytosol] + Phosphate [cytosol] + Phosphatidylethanolamine (dioctadec-11-enoyl, n-C18:1) [periplasm]
   Genes: WP_019025641.1 or WP_019027496.1 or WP_026301529.1

81. Phosphatidylglycerol transport via ABC system (n-C12:0, periplasm) (PG120abcpp)
   ATP [cytosol] + H2O [cytosol] + Phosphatidylglycerol (didodecanoyl, n-C12:0) [cytosol] -> ADP [cytosol] + H+ [cytosol] + Phosphate [cytosol] + Phosphatidylglycerol (didodecanoyl, n-C12:0) [periplasm]
   Genes: WP_019027496.1 or WP_026301529.1

82. Phosphatidylglycerol transport via ABC system (n-C14:0, periplasm) (PG140abcpp)
   ATP [cytosol] + H2O [cytosol] + Phosphatidylglycerol (ditetradecanoyl, n-C14:0) [cytosol] -> ADP [cytosol] + H+ [cytosol] + Phosphate [cytosol] + Phosphatidylglycerol (ditetradecanoyl, n-C14:0) [periplasm]
   Genes: WP_019027496.1 or WP_026301529.1

83. Phosphatidylglycerol transport via ABC system (n-C14:1, periplasm) (PG141abcpp)
   ATP [cytosol] + H2O [cytosol] + Phosphatidylglycerol (ditetradec-7-enoyl, n-C14:1) [cytosol] -> ADP [cytosol] + H+ [cytosol] + Phosphate [cytosol] + Phosphatidylglycerol (ditetradec-7-enoyl, n-C14:1) [periplasm]
   Genes: WP_019027496.1 or WP_026301529.1

84. Phosphatidylglycerol transport via ABC system (n-C16:0, periplasm) (PG160abcpp)
   ATP [cytosol] + H2O [cytosol] + Phosphatidylglycerol (dihexadecanoyl, n-C16:0) [cytosol] -> ADP [cytosol] + H+ [cytosol] + Phosphate [cytosol] + Phosphatidylglycerol (dihexadecanoyl, n-C16:0) [periplasm]
   Genes: WP_019027496.1 or WP_026301529.1

85. Phosphatidylglycerol transport via ABC system (n-C16:1, periplasm) (PG161abcpp)
   ATP [cytosol] + H2O [cytosol] + Phosphatidylglycerol (dihexadec-9-enoyl, n-C16:1) [cytosol] -> ADP [cytosol] + H+ [cytosol] + Phosphate [cytosol] + Phosphatidylglycerol (dihexadec-9-enoyl, n-C16:1) [periplasm]
   Genes: WP_019027496.1 or WP_026301529.1

86. Phosphatidylglycerol transport via ABC system (n-C18:0, periplasm) (PG180abcpp)
   ATP [cytosol] + H2O [cytosol] + Phosphatidylglycerol (dioctadecanoyl, n-C18:0) [cytosol] -> ADP [cytosol] + H+ [cytosol] + Phosphate [cytosol] + Phosphatidylglycerol (dioctadecanoyl, n-C18:0) [periplasm]
   Genes: WP_019027496.1 or WP_026301529.1

87. Phosphatidylglycerol transport via ABC system (n-C18:1, periplasm) (PG181abcpp)
   ATP [cytosol] + H2O [cytosol] + Phosphatidylglycerol (dioctadec-11-enoyl, n-C18:1) [cytosol] -> ADP [cytosol] + H+ [cytosol] + Phosphate [cytosol] + Phosphatidylglycerol (dioctadec-11-enoyl, n-C18:1) [periplasm]
   Genes: WP_019027496.1 or WP_026301529.1

88. Phosphatidylglycerophosphate transport via ABC system (n-C12:0, periplasm) (PGP120abcpp)
   ATP [cytosol] + H2O [cytosol] + Phosphatidylglycerophosphate (didodecanoyl, n-C12:0) [cytosol] -> ADP [cytosol] + H+ [cytosol] + Phosphate [cytosol] + Phosphatidylglycerophosphate (didodecanoyl, n-C12:0) [periplasm]
   Genes: WP_019025641.1 or WP_019027496.1 or WP_026301529.1

89. Phosphatidylglycerophosphate transport via ABC system (n-C14:0, periplasm) (PGP140abcpp)
   ATP [cytosol] + H2O [cytosol] + Phosphatidylglycerophosphate (ditetradecanoyl, n-C14:0) [cytosol] -> ADP [cytosol] + H+ [cytosol] + Phosphate [cytosol] + Phosphatidylglycerophosphate (ditetradecanoyl, n-C14:0) [periplasm]
   Genes: WP_019027496.1 or WP_026301529.1

90. Phosphatidylglycerophosphate transport via ABC system (n-C14:1, periplasm) (PGP141abcpp)
   ATP [cytosol] + H2O [cytosol] + Phosphatidylglycerophosphate (ditetradec-7-enoyl, n-C14:1) [cytosol] -> ADP [cytosol] + H+ [cytosol] + Phosphate [cytosol] + Phosphatidylglycerophosphate (ditetradec-7-enoyl, n-C14:1) [periplasm]
   Genes: WP_019027496.1 or WP_026301529.1

91. Phosphatidylglycerophosphate transport via ABC system (n-C16:0, periplasm) (PGP160abcpp)
   ATP [cytosol] + H2O [cytosol] + Phosphatidylglycerophosphate (dihexadecanoyl, n-C16:0) [cytosol] -> ADP [cytosol] + H+ [cytosol] + Phosphate [cytosol] + Phosphatidylglycerophosphate (dihexadecanoyl, n-C16:0) [periplasm]
   Genes: WP_019025641.1 or WP_019027496.1 or WP_026301529.1

92. Phosphatidylglycerophosphate transport via ABC system (n-C16:1, periplasm) (PGP161abcpp)
   ATP [cytosol] + H2O [cytosol] + Phosphatidylglycerophosphate (dihexadec-9-enoyl, n-C16:1) [cytosol] -> ADP [cytosol] + H+ [cytosol] + Phosphate [cytosol] + Phosphatidylglycerophosphate (dihexadec-9-enoyl, n-C16:1) [periplasm]
   Genes: WP_019025641.1 or WP_019027496.1 or WP_026301529.1

93. Phosphatidylglycerophosphate transport via ABC system (n-C18:0, periplasm) (PGP180abcpp)
   ATP [cytosol] + H2O [cytosol] + Phosphatidylglycerophosphate (dioctadecanoyl, n-C18:0) [cytosol] -> ADP [cytosol] + H+ [cytosol] + Phosphate [cytosol] + Phosphatidylglycerophosphate (dioctadecanoyl, n-C18:0) [periplasm]
   Genes: WP_019025641.1 or WP_019027496.1 or WP_026301529.1

94. Phosphatidylglycerophosphate transport via ABC system (n-C18:1, periplasm) (PGP181abcpp)
   ATP [cytosol] + H2O [cytosol] + Phosphatidylglycerophosphate (dioctadec-11-enoyl, n-C18:1) [cytosol] -> ADP [cytosol] + H+ [cytosol] + Phosphate [cytosol] + Phosphatidylglycerophosphate (dioctadec-11-enoyl, n-C18:1) [periplasm]
   Genes: WP_019025641.1 or WP_019027496.1 or WP_026301529.1

95. H+/Propionate symporter (periplasm) (PPAt2pp)
   H+ [periplasm] + Propionate (n-C3:0) [periplasm] -> H+ [cytosol] + Propionate (n-C3:0) [cytosol]
   Genes: WP_019028687.1

96. Na+/Propionate symporter (periplasm) (PPAt4pp)
   Sodium [periplasm] + Propionate (n-C3:0) [periplasm] -> Sodium [cytosol] + Propionate (n-C3:0) [cytosol]
   Genes: WP_019028687.1

97. Propanol transport in via proton symport (periplasm) (PPOHt2pp)
   H+ [periplasm] + 1-Propanol [periplasm] -> H+ [cytosol] + 1-Propanol [cytosol]

98. L-Prolinylglycine (Pro-Gly) transport via ABC system (periplasm) (PROGLYabcpp)
   ATP [cytosol] + H2O [cytosol] + L-Prolinylglycine [periplasm] -> ADP [cytosol] + H+ [cytosol] + Phosphate [cytosol] + L-Prolinylglycine [cytosol]

99. Pyruvate reversible transport via proton symport (periplasm) (PYRt2rpp)
   H+ [periplasm] + Pyruvate [periplasm] <-> H+ [cytosol] + Pyruvate [cytosol]
   Genes: WP_019028687.1

100. Pyruvate transport via sodium symport (PYRt4pp)
   Sodium [periplasm] + Pyruvate [periplasm] -> Sodium [cytosol] + Pyruvate [cytosol]
   Genes: WP_019028687.1

101. Salmochelin S4 transport via ABC system periplasm (SALCHS4abcpp)
   ATP [cytosol] + H2O [cytosol] + Salmochelin-S4 [cytosol] -> ADP [cytosol] + H+ [cytosol] + Phosphate [cytosol] + Salmochelin-S4 [periplasm]
   Genes: WP_019025641.1

102. L-serine via sodium symport (periplasm) (SERt4pp)
   Sodium [periplasm] + L-Serine [periplasm] -> Sodium [cytosol] + L-Serine [cytosol]
   Genes: WP_040357866.1

103. Taurine transport via ABC system (periplasm) (TAURabcpp), EC 3.6.3.36
   ATP [cytosol] + H2O [cytosol] + Taurine [periplasm] -> ADP [cytosol] + H+ [cytosol] + Phosphate [cytosol] + Taurine [cytosol]

104. Urea transport via facilitate diffusion (periplasm) (UREAtpp)
   Urea [periplasm] <-> Urea [cytosol]
   Genes: WP_019028347.1

105. L-cysteine uptake via ABC system (periplasm) (CYSabcpp), EC 3.6.3.21
   ATP [cytosol] + H2O [cytosol] + L-Cysteine [periplasm] -> ADP [cytosol] + L-Cysteine [cytosol] + H+ [cytosol] + Phosphate [cytosol]

106. L-cysteine export via facilitated transport (CYStpp)
   L-Cysteine [cytosol] -> L-Cysteine [periplasm]
   Genes: WP_040357338.1

107. D-arabinose transport via proton symport (periplasm) (DARBt2rpp)
   H+ [periplasm] + D Arabinose [periplasm] -> H+ [cytosol] + D Arabinose [cytosol]
   Genes: WP_019026596.1

108. D-arabinose transport via proton antiport (periplasm) (DARBt3ipp)
   H+ [periplasm] + D Arabinose [cytosol] -> H+ [cytosol] + D Arabinose [periplasm]
   Genes: WP_019028870.1

109. L-threonine efflux transport via proton antiport (periplasm) (THRt2pp)
   L-Threonine [cytosol] + H+ [periplasm] -> H+ [cytosol] + L-Threonine [periplasm]
   Genes: WP_026301355.1

110. L-threonine  via sodium symport (periplasm) (THRt4pp)
   Sodium [periplasm] + L-Threonine [periplasm] -> Sodium [cytosol] + L-Threonine [cytosol]
   Genes: WP_040357866.1

Genes: WP_019028687.1, WP_019026482.1, WP_019027632.1, WP_019026181.1, WP_019028493.1, WP_019028463.1, WP_019029397.1, WP_040357338.1, WP_019026596.1, WP_019028870.1, WP_019027139.1, WP_019025919.1, WP_019025641.1, WP_026301196.1, WP_019029800.1, WP_040357317.1, WP_019027631.1, WP_019028529.1, WP_019028867.1, WP_019027496.1, WP_026301529.1, WP_019028086.1, WP_019026151.1, WP_019028830.1, WP_040357866.1, WP_026301355.1, WP_019028347.1